1,4-dihydroxy-2-naphthoate biosynthesis in Amycolatopsis pithecellobii

Class: Quinol/quinone metabolism. Proteins placed by automatic annotation (unreviewed entries).

Sub-pathway: 1,4-dihydroxy-2-naphthoate from chorismate
Step 2 of 7: 2-succinyl-5-enolpyruvyl-6-hydroxy-3-cyclohexene-1-carboxylic-acid synthase (EC 2.2.1.9). Genes: menD (GKO32_22670, A0A6N7Z6U7)
  isochorismate + 2-oxoglutarate + H(+) = 5-enolpyruvoyl-6-hydroxy-2-succinyl-cyclohex-3-ene-1-carboxylate + CO2 [RHEA:25593]
Step 4 of 7: o-succinylbenzoate synthase (EC 4.2.1.113). Genes: menC (GKO32_22400, A0A6N7YUF8)
  (1R,6R)-6-hydroxy-2-succinyl-cyclohexa-2,4-diene-1-carboxylate = 2-succinylbenzoate + H2O [RHEA:10196]
Step 6 of 7: 1,4-dihydroxy-2-naphthoyl-CoA synthase (EC 4.1.3.36). Genes: menB (GKO32_22665, A0A6N7Z723)
  2-succinylbenzoyl-CoA + H(+) = 1,4-dihydroxy-2-naphthoyl-CoA + H2O [RHEA:26562]

Not placed at a step:
Other members. Genes: menC (GKO32_33195, A0A6N7ZAM1)
